Propanoate metabolism in Gardnerella kenyensis
Subsystem of 2026100.4 (emmamglass/bacterialvaginosis_interactions), a genome-scale metabolic model of Gardnerella kenyensis. It holds 4 reactions and 4 genes.
The model file names no subsystems; reactions are grouped by the subsystem or pathway that their identifiers have in BiGG, VMH, KEGG or MetaCyc, so a group may be only a fragment of its pathway.
Gene identifiers with a prefix, such as gva:HMPREF0424_0663, appear to be sequence matches in KEGG and can belong to other species.

- 2-Hydroxybutyrate + NAD ⇌ NADH + H+ + 2-Oxobutyrate in the cytosol. 2-Hydroxybutyrate:NAD+ oxidoreductase (EC 1.1.1.27), encoded by gva:HMPREF0424_0663.
- CoA + 2-Oxobutyrate ⇌ Formate + Propionyl-CoA in the cytosol. 2-Oxobutanoate formate lyase (EC 2.3.1.-, 2.3.1.54), encoded by gvg:HMPREF0421_20633.
- Propionyl-CoA + Phosphate ⇌ Propionyl phosphate + CoA in the cytosol. PTAALT-RXN (EC 2.3.1.-, 2.3.1.222, 2.3.1.8), encoded by gva:HMPREF0424_0624.
- Propionate + ATP ⇌ ADP + Propionyl phosphate in the cytosol. ATP:propanoate phosphotransferase (EC 2.7.2.1, 2.7.2.15), encoded by gva:HMPREF0424_0623.

Genes: gva:HMPREF0424_0624, gva:HMPREF0424_0663, gva:HMPREF0424_0623, gvg:HMPREF0421_20633